Organism: Ruegeria arenilitoris. Proteins placed by automatic annotation (unreviewed entries).

Sub-pathway: heme O from protoheme
Step 1 of 1: heme o synthase (EC 2.5.1.141). Genes: ctaB (RUA8715_01305, A0A238JZW2)
  heme b + (2E,6E)-farnesyl diphosphate + H2O = Fe(II)-heme o + diphosphate [RHEA:28070]

Pathway: heme O biosynthesis (porphyrin-containing compound metabolism) in Ruegeria arenilitoris.
